MapMan bin: Vesicle trafficking > post-Golgi trafficking > target membrane fusion > regulation > regulatory protein (TMS)
Species: Lolium perenne
Database: MapMan bin assignment (PLAZA 5.0)
Identifier: 22.3.5.2.3
Parent bin: Vesicle trafficking > post-Golgi trafficking > target membrane fusion > regulation

Genes assigned to this bin (2):
- V3.Lp_chr2_0G19336
- V3.Lp_chr2_0G610
